Glutathione biosynthesis in Ganoderma sinense ZZ0214-1

Class: Sulfur metabolism. Proteins placed by automatic annotation (unreviewed entries).

Sub-pathway: glutathione from L-cysteine and L-glutamate
Step 1 of 2: glutamate--cysteine ligase (EC 6.3.2.2). Genes: GSI_01538 (A0A2G8SQM7)
  L-cysteine + L-glutamate + ATP = gamma-L-glutamyl-L-cysteine + ADP + phosphate + H(+) [RHEA:13285]
Step 2 of 2: glutathione synthase (EC 6.3.2.3). Genes: GSI_13800 (A0A2G8RRB2)
  gamma-L-glutamyl-L-cysteine + glycine + ATP = glutathione + ADP + phosphate + H(+) [RHEA:13557]
